MapMan bin: Cellular respiration > pyruvate oxidation > mitochondrial pyruvate dehydrogenase complex > dihydrolipoamide dehydrogenase component E3
Species: Schrenkiella parvula
Database: MapMan bin assignment (PLAZA 5.0)
Identifier: 2.2.1.3
Parent bin: Cellular respiration > pyruvate oxidation > mitochondrial pyruvate dehydrogenase complex

Genes assigned to this bin (2):
- Sp1g35010
- Sp3g15460
